Organism: Chitinophaga agri. Proteins placed by automatic annotation (unreviewed entries).

Sub-pathway: GDP-L-fucose from GDP-alpha-D-mannose
Step 2 of 2: GDP-L-fucose synthase (EC 1.1.1.271). Genes: fcl (GWR21_21060, A0A6B9ZMY9), fcl (GWR21_27060, A0A6B9ZNZ5)
  GDP-beta-L-fucose + NADP(+) = GDP-4-dehydro-alpha-D-rhamnose + NADPH + H(+) [RHEA:18885]

Pathway: GDP-L-fucose biosynthesis via de novo pathway (nucleotide-sugar biosynthesis) in Chitinophaga agri.
